Fatty acid degradation - Dipodomys merriami (Merriam's kangaroo rat)
KEGG pathway dmer00071
Organism: Dipodomys merriami (Merriam's kangaroo rat) (Eukaryotes > Animals > Mammals > Rodents)
Genes are placed on KEGG's reference pathway by orthology. The organism may not use every step.
Only part of this genome's gene assignments is listed here.
Class: Metabolism > Lipid metabolism

beta-Oxidation (module M00087, complete in this genome):
(1) Palmitoyl-CoA => trans-Hexadec-2-enoyl-CoA. Palmitoyl-CoA + FAD <=> trans-Hexadec-2-enoyl-CoA + FADH2 (R01279, EC 1.3.3.6, 1.3.8.7, 1.3.8.8, 1.3.8.9). Catalysed by acyl-CoA oxidase: Acox1 (138807321), Acox3 (138826535); acyl-CoA dehydrogenase: Acadm (138816991); long-chain-acyl-CoA dehydrogenase: Acadl (138824174); very long chain acyl-CoA dehydrogenase: Acadvl (138813264).
(2) trans-Hexadec-2-enoyl-CoA <=> (S)-3-Hydroxyhexadecanoyl-CoA. (S)-3-Hydroxyhexadecanoyl-CoA <=> trans-Hexadec-2-enoyl-CoA + H2O (R04738, EC 4.2.1.17). Catalysed by enoyl-CoA hydratase: Echs1 (138819847), 138822583; enoyl-CoA hydratase / 3-hydroxyacyl-CoA dehydrogenase / 3,2-trans-enoyl-CoA isomerase: 138832196; enoyl-CoA hydratase / long-chain 3-hydroxyacyl-CoA dehydrogenase: Hadha (138829105).
(3) (S)-3-Hydroxyhexadecanoyl-CoA <=> 3-Oxopalmitoyl-CoA. (S)-3-Hydroxyhexadecanoyl-CoA + NAD+ <=> 3-Oxopalmitoyl-CoA + NADH + H+ (R04737, EC 1.1.1.211, 1.1.1.35). Catalysed by 3-hydroxyacyl-CoA dehydrogenase: Hadh (138826976); enoyl-CoA hydratase / 3-hydroxyacyl-CoA dehydrogenase / 3,2-trans-enoyl-CoA isomerase: 138832196; enoyl-CoA hydratase / long-chain 3-hydroxyacyl-CoA dehydrogenase: Hadha.
(4) 3-Oxopalmitoyl-CoA <=> Tetradecanoyl-CoA + Acetyl-CoA. Tetradecanoyl-CoA + Acetyl-CoA <=> CoA + 3-Oxopalmitoyl-CoA (R03991, EC 2.3.1.16). Catalysed by acetyl-CoA acyltransferase 2: Acaa2 (138831998); acetyl-CoA acyltransferase: Hadhb (138829106); acetyl-CoA acyltransferase 1: Acaa1 (138841650).
(5) Tetradecanoyl-CoA => trans-Tetradec-2-enoyl-CoA. Tetradecanoyl-CoA + FAD <=> trans-Tetradec-2-enoyl-CoA + FADH2 (R03990, EC 1.3.3.6, 1.3.8.7, 1.3.8.8, 1.3.8.9). Catalysed by acyl-CoA oxidase: Acox1, Acox3; acyl-CoA dehydrogenase: Acadm; long-chain-acyl-CoA dehydrogenase: Acadl; very long chain acyl-CoA dehydrogenase: Acadvl.
(6) trans-Tetradec-2-enoyl-CoA <=> (S)-3-Hydroxytetradecanoyl-CoA. (S)-3-Hydroxytetradecanoyl-CoA <=> trans-Tetradec-2-enoyl-CoA + H2O (R04740, EC 4.2.1.17). Catalysed by enoyl-CoA hydratase: Echs1, 138822583; enoyl-CoA hydratase / 3-hydroxyacyl-CoA dehydrogenase / 3,2-trans-enoyl-CoA isomerase: 138832196; enoyl-CoA hydratase / long-chain 3-hydroxyacyl-CoA dehydrogenase: Hadha.
(7) (S)-3-Hydroxytetradecanoyl-CoA <=> 3-Oxotetradecanoyl-CoA. (S)-3-Hydroxytetradecanoyl-CoA + NAD+ <=> 3-Oxotetradecanoyl-CoA + NADH (R04739, EC 1.1.1.211, 1.1.1.35). Catalysed by 3-hydroxyacyl-CoA dehydrogenase: Hadh; enoyl-CoA hydratase / 3-hydroxyacyl-CoA dehydrogenase / 3,2-trans-enoyl-CoA isomerase: 138832196; enoyl-CoA hydratase / long-chain 3-hydroxyacyl-CoA dehydrogenase: Hadha.
(8) 3-Oxotetradecanoyl-CoA <=> Lauroyl-CoA + Acetyl-CoA. Lauroyl-CoA + Acetyl-CoA <=> CoA + 3-Oxotetradecanoyl-CoA (R03858, EC 2.3.1.16). Catalysed by acetyl-CoA acyltransferase 2: Acaa2; acetyl-CoA acyltransferase: Hadhb; acetyl-CoA acyltransferase 1: Acaa1.
(9) Lauroyl-CoA => 2-trans-Dodecenoyl-CoA. Lauroyl-CoA + FAD <=> 2-trans-Dodecenoyl-CoA + FADH2 (R03857, EC 1.3.3.6, 1.3.8.7, 1.3.8.8). Catalysed by acyl-CoA oxidase: Acox1, Acox3; acyl-CoA dehydrogenase: Acadm; long-chain-acyl-CoA dehydrogenase: Acadl.
(10) 2-trans-Dodecenoyl-CoA <=> (S)-3-Hydroxydodecanoyl-CoA. (S)-3-Hydroxydodecanoyl-CoA <=> 2-trans-Dodecenoyl-CoA + H2O (R04170, EC 4.2.1.17). Catalysed by enoyl-CoA hydratase: Echs1, 138822583; enoyl-CoA hydratase / 3-hydroxyacyl-CoA dehydrogenase / 3,2-trans-enoyl-CoA isomerase: 138832196; enoyl-CoA hydratase / long-chain 3-hydroxyacyl-CoA dehydrogenase: Hadha.
(11) (S)-3-Hydroxydodecanoyl-CoA <=> 3-Oxododecanoyl-CoA. (S)-3-Hydroxydodecanoyl-CoA + NAD+ <=> 3-Oxododecanoyl-CoA + NADH + H+ (R04741, EC 1.1.1.211, 1.1.1.35). Catalysed by 3-hydroxyacyl-CoA dehydrogenase: Hadh; enoyl-CoA hydratase / 3-hydroxyacyl-CoA dehydrogenase / 3,2-trans-enoyl-CoA isomerase: 138832196; enoyl-CoA hydratase / long-chain 3-hydroxyacyl-CoA dehydrogenase: Hadha.
(12) 3-Oxododecanoyl-CoA <=> Decanoyl-CoA + Acetyl-CoA. Decanoyl-CoA + Acetyl-CoA <=> CoA + 3-Oxododecanoyl-CoA (R04742, EC 2.3.1.16). Catalysed by acetyl-CoA acyltransferase 2: Acaa2; acetyl-CoA acyltransferase: Hadhb; acetyl-CoA acyltransferase 1: Acaa1.
(13) Decanoyl-CoA => trans-Dec-2-enoyl-CoA. Decanoyl-CoA + FAD <=> trans-Dec-2-enoyl-CoA + FADH2 (R04754, EC 1.3.3.6, 1.3.8.7, 1.3.8.8). Catalysed by acyl-CoA oxidase: Acox1, Acox3; acyl-CoA dehydrogenase: Acadm; long-chain-acyl-CoA dehydrogenase: Acadl.
(14) trans-Dec-2-enoyl-CoA <=> (S)-Hydroxydecanoyl-CoA. (S)-Hydroxydecanoyl-CoA <=> trans-Dec-2-enoyl-CoA + H2O (R04744, EC 4.2.1.17). Catalysed by enoyl-CoA hydratase: Echs1, 138822583; enoyl-CoA hydratase / 3-hydroxyacyl-CoA dehydrogenase / 3,2-trans-enoyl-CoA isomerase: 138832196; enoyl-CoA hydratase / long-chain 3-hydroxyacyl-CoA dehydrogenase: Hadha.
(15) (S)-Hydroxydecanoyl-CoA <=> 3-Oxodecanoyl-CoA. (S)-Hydroxydecanoyl-CoA + NAD+ <=> 3-Oxodecanoyl-CoA + NADH + H+ (R04743, EC 1.1.1.211, 1.1.1.35). Catalysed by 3-hydroxyacyl-CoA dehydrogenase: Hadh; enoyl-CoA hydratase / 3-hydroxyacyl-CoA dehydrogenase / 3,2-trans-enoyl-CoA isomerase: 138832196; enoyl-CoA hydratase / long-chain 3-hydroxyacyl-CoA dehydrogenase: Hadha.
(16) 3-Oxodecanoyl-CoA <=> Octanoyl-CoA + Acetyl-CoA. Octanoyl-CoA + Acetyl-CoA <=> CoA + 3-Oxodecanoyl-CoA (R03778, EC 2.3.1.16). Catalysed by acetyl-CoA acyltransferase 2: Acaa2; acetyl-CoA acyltransferase: Hadhb; acetyl-CoA acyltransferase 1: Acaa1.
(17) Octanoyl-CoA => trans-Oct-2-enoyl-CoA. Octanoyl-CoA + FAD <=> trans-Oct-2-enoyl-CoA + FADH2 (R03777, EC 1.3.3.6, 1.3.8.7, 1.3.8.8). Catalysed by acyl-CoA oxidase: Acox1, Acox3; acyl-CoA dehydrogenase: Acadm; long-chain-acyl-CoA dehydrogenase: Acadl.
(18) trans-Oct-2-enoyl-CoA <=> (S)-3-Hydroxyoctanoyl-CoA. (S)-3-Hydroxyoctanoyl-CoA <=> trans-Oct-2-enoyl-CoA + H2O (R04746, EC 4.2.1.17). Catalysed by enoyl-CoA hydratase: Echs1, 138822583; enoyl-CoA hydratase / 3-hydroxyacyl-CoA dehydrogenase / 3,2-trans-enoyl-CoA isomerase: 138832196; enoyl-CoA hydratase / long-chain 3-hydroxyacyl-CoA dehydrogenase: Hadha.
(19) (S)-3-Hydroxyoctanoyl-CoA <=> 3-Oxooctanoyl-CoA. (S)-3-Hydroxyoctanoyl-CoA + NAD+ <=> 3-Oxooctanoyl-CoA + NADH + H+ (R04745, EC 1.1.1.211, 1.1.1.35). Catalysed by 3-hydroxyacyl-CoA dehydrogenase: Hadh; enoyl-CoA hydratase / 3-hydroxyacyl-CoA dehydrogenase / 3,2-trans-enoyl-CoA isomerase: 138832196; enoyl-CoA hydratase / long-chain 3-hydroxyacyl-CoA dehydrogenase: Hadha.
(20) 3-Oxooctanoyl-CoA <=> Hexanoyl-CoA + Acetyl-CoA. Hexanoyl-CoA + Acetyl-CoA <=> CoA + 3-Oxooctanoyl-CoA (R04747, EC 2.3.1.16). Catalysed by acetyl-CoA acyltransferase 2: Acaa2; acetyl-CoA acyltransferase: Hadhb; acetyl-CoA acyltransferase 1: Acaa1.
(21) Hexanoyl-CoA => trans-Hex-2-enoyl-CoA. Hexanoyl-CoA + FAD <=> trans-Hex-2-enoyl-CoA + FADH2 (R04751, EC 1.3.3.6, 1.3.8.5, 1.3.8.7, 1.3.8.8). Catalysed by acyl-CoA oxidase: Acox1, Acox3; acyl-CoA dehydrogenase: Acadm; long-chain-acyl-CoA dehydrogenase: Acadl; short-chain 2-methylacyl-CoA dehydrogenase: Acadsb (138803961).
(22) trans-Hex-2-enoyl-CoA <=> (S)-Hydroxyhexanoyl-CoA. (S)-Hydroxyhexanoyl-CoA <=> trans-Hex-2-enoyl-CoA + H2O (R04749, EC 4.2.1.17). Catalysed by enoyl-CoA hydratase: Echs1, 138822583; enoyl-CoA hydratase / 3-hydroxyacyl-CoA dehydrogenase / 3,2-trans-enoyl-CoA isomerase: 138832196; enoyl-CoA hydratase / long-chain 3-hydroxyacyl-CoA dehydrogenase: Hadha.
(23) (S)-Hydroxyhexanoyl-CoA <=> 3-Oxohexanoyl-CoA. (S)-Hydroxyhexanoyl-CoA + NAD+ <=> 3-Oxohexanoyl-CoA + NADH + H+ (R04748, EC 1.1.1.211, 1.1.1.35). Catalysed by 3-hydroxyacyl-CoA dehydrogenase: Hadh; enoyl-CoA hydratase / 3-hydroxyacyl-CoA dehydrogenase / 3,2-trans-enoyl-CoA isomerase: 138832196; enoyl-CoA hydratase / long-chain 3-hydroxyacyl-CoA dehydrogenase: Hadha.
(24) 3-Oxohexanoyl-CoA <=> Butanoyl-CoA + Acetyl-CoA. Acetyl-CoA + Butanoyl-CoA <=> CoA + 3-Oxohexanoyl-CoA (R01177, EC 2.3.1.16). Catalysed by acetyl-CoA acyltransferase 2: Acaa2; acetyl-CoA acyltransferase: Hadhb; acetyl-CoA acyltransferase 1: Acaa1.
(25) Butanoyl-CoA => Crotonoyl-CoA. Butanoyl-CoA + FAD <=> FADH2 + Crotonoyl-CoA (R01175, EC 1.3.3.6, 1.3.8.7). Catalysed by acyl-CoA oxidase: Acox1, Acox3; acyl-CoA dehydrogenase: Acadm; short-chain 2-methylacyl-CoA dehydrogenase: Acadsb.
(26) Crotonoyl-CoA <=> (S)-3-Hydroxybutanoyl-CoA. (S)-3-Hydroxybutanoyl-CoA <=> Crotonoyl-CoA + H2O (R03026, EC 4.2.1.17). Catalysed by enoyl-CoA hydratase: Echs1, 138822583; enoyl-CoA hydratase / 3-hydroxyacyl-CoA dehydrogenase / 3,2-trans-enoyl-CoA isomerase: 138832196; enoyl-CoA hydratase / long-chain 3-hydroxyacyl-CoA dehydrogenase: Hadha.
(27) (S)-3-Hydroxybutanoyl-CoA <=> Acetoacetyl-CoA. (S)-3-Hydroxybutanoyl-CoA + NAD+ <=> Acetoacetyl-CoA + NADH + H+ (R01975, EC 1.1.1.35). Catalysed by 3-hydroxyacyl-CoA dehydrogenase: Hadh; enoyl-CoA hydratase / 3-hydroxyacyl-CoA dehydrogenase / 3,2-trans-enoyl-CoA isomerase: 138832196.
(28) Acetoacetyl-CoA <=> Acetyl-CoA. 2 Acetyl-CoA <=> CoA + Acetoacetyl-CoA (R00238, EC 2.3.1.16). Catalysed by acetyl-CoA acyltransferase 2: Acaa2; acetyl-CoA acyltransferase: Hadhb; acetyl-CoA acyltransferase 1: Acaa1.

Further reactions:
  Hexadecanoic acid <=> Palmitoyl-CoA. ATP + Hexadecanoic acid + CoA <=> AMP + Palmitoyl-CoA + Diphosphate (R01280, EC 6.2.1.3). Catalysed by long-chain-fatty-acid---CoA ligase: Acsl5 (138803877), 138807888, Acsl3 (138823129), Acsl1 (138823251), 138827201, Acsl4 (138840130); long-chain-fatty-acid---CoA ligase: Acsbg2 (138817702), 138817871, Acsbg1 (138841869).
  L-Palmitoylcarnitine => Palmitoyl-CoA. Palmitoyl-CoA + L-Carnitine <=> CoA + L-Palmitoylcarnitine (R01923, EC 2.3.1.21). Catalysed by carnitine O-palmitoyltransferase 1, liver isoform: Cpt1a (138818697); carnitine O-palmitoyltransferase 2: Cpt2 (138803330); carnitine O-palmitoyltransferase 1, muscle isoform: Cpt1b (138811844); carnitine O-palmitoyltransferase 1, brain isoform: Cpt1c (138812779).
  cis,cis-3,6-Dodecadienoyl-CoA <=> trans,cis-Lauro-2,6-dienoyl-CoA (R04756, EC 5.3.3.8). Catalysed by enoyl-CoA hydratase / 3-hydroxyacyl-CoA dehydrogenase / 3,2-trans-enoyl-CoA isomerase: 138832196.
  Primary alcohol <=> Aldehyde. Primary alcohol + NAD+ <=> Aldehyde + NADH + H+ (R00623, EC 1.1.1.1). Catalysed by S-(hydroxymethyl)glutathione dehydrogenase / alcohol dehydrogenase: 138826923; alcohol dehydrogenase 1/7: Adh7 (138826783), 138826929.
  Aldehyde <=> Fatty acid. Aldehyde + NAD+ + H2O <=> Fatty acid + NADH + H+ (R00631, EC 1.2.1.3). Catalysed by aldehyde dehydrogenase (NAD+): 138816180; aldehyde dehydrogenase family 9 member A1: Aldh9a1 (138835701).
  Fatty acid => omega-Hydroxy fatty acid. Fatty acid + Oxygen + [Reduced NADPH---hemoprotein reductase] <=> omega-Hydroxy fatty acid + [Oxidized NADPH---hemoprotein reductase] + H2O (R01348, EC 1.14.14.80). Catalysed by long-chain fatty acid omega-monooxygenase: Cyp2u1 (138826975).

Modules complete in this genome:
  beta-Oxidation, acyl-CoA synthesis (M00086)
  beta-Oxidation (M00087)
